One subsystem of AGORA2 Bifidobacterium longum ERR2230052, a genome-scale metabolic model of Bifidobacterium longum ERR2230052, version 2.01: 8 reactions and 6 genes.

1. Erythrose 4-phosphate dehydrogenase, EC 1.2.1.72
   D-Erythrose 4-phosphate + H2O + NAD+ <=> 4-Phospho-D-erythronate + 2 H+ + NADH  (cytosol)
   Genes: ERR2230052.contigs.RAST.CDS.1769

2. Pyridoxine biosynthesis glutamine amidotransferase, EC 2.4.2.-
   Glyceraldehyde 3-phosphate + L-glutamine + D-ribulose 5-phosphate(2-) => L-glutamate + 3 H2O + H+ + phosphate + Pyridoxal 5-phosphate  (cytosol)
   Genes: ERR2230052.contigs.RAST.CDS.779 or ERR2230052.contigs.RAST.CDS.780

3. O-Phospho-4-hydroxy-L-threonine:2-oxoglutarate aminotransferase, EC 2.6.1.52
   L-glutamate + 2-Oxo-3-hydroxy-4-phosphobutanoate <=> 2-Oxoglutarate + O-Phospho-4-hydroxy-L-threonine  (cytosol)
   Genes: ERR2230052.contigs.RAST.CDS.1087

4. 4-Hydroxy-L-threonine synthase, EC 4.2.3.1
   H2O + O-Phospho-4-hydroxy-L-threonine => 4-Hydroxy-L-threonine + phosphate  (cytosol)
   Genes: ERR2230052.contigs.RAST.CDS.666

5. Pyridoxamine Kinase, EC 2.7.1.35
   ATP + Pyridoxamine => ADP + H+ + Pyridoxamine 5-phosphate  (cytosol)
   Genes: ERR2230052.contigs.RAST.CDS.842

6. Pyridoxine Kinase, EC 2.7.1.35
   ATP + Pyridoxine => ADP + H+ + Pyridoxine 5-phosphate  (cytosol)
   Genes: ERR2230052.contigs.RAST.CDS.842

7. r0389i
   O2 + Pyridoxine => Hydrogen peroxide + Pyridoxal  (cytosol)

8. Pyridoxal Kinase, EC 2.7.1.35
   ATP + Pyridoxal => ADP + H+ + Pyridoxal 5-phosphate  (cytosol)
   Genes: ERR2230052.contigs.RAST.CDS.842

Subsystem: Vitamin B6 metabolism